Organism: Carassius auratus. Proteins placed by automatic annotation (unreviewed entries).

Other members. Genes: LOC113051382 (A0A6P6KEY7), phkb (A0A6P6KGH3), phka2 (A0A6P6KYJ6), phka1b (A0A6P6M0U9), LOC113072989 (A0A6P6MY99), LOC113106313 (A0A6P6PRY8), LOC113110824 (A0A6P6QBP2)

Pathway: glycogen metabolism (glycan biosynthesis) in Carassius auratus.
